Organism: Mus musculus (translated from human by orthology)

Regulation collected from pathway and interaction resources:
Phosphorylation at Ser102 by Prkaca [KEA, PhosphoSite; PMID 10931933]

Target: Tead1
Identifier: P30051
Protein name: Transcriptional enhancer factor TEF-1